# Pantothenate and CoA biosynthesis - Pantoea phytostimulans
KEGG pathway pphi00770
Organism: Pantoea phytostimulans (Prokaryotes > Bacteria > Enterobacteria > Pantoea)
Genes are placed on KEGG's reference pathway by orthology. The organism may not use every step.
Only part of this genome's gene assignments is listed here.
Class: Metabolism > Metabolism of cofactors and vitamins

Pantothenate biosynthesis, valine/L-aspartate => pantothenate (module M00119, complete in this genome)
1) L-Valine <=> 3-Methyl-2-oxobutanoic acid. L-Valine + 2-Oxoglutarate <=> 3-Methyl-2-oxobutanoic acid + L-Glutamate (R01214, EC 2.6.1.42). Catalysed by branched-chain amino acid aminotransferase: ACF2G4_13680.
2) 3-Methyl-2-oxobutanoic acid => 2-Dehydropantoate. 5,10-Methylenetetrahydrofolate + 3-Methyl-2-oxobutanoic acid + H2O <=> Tetrahydrofolate + 2-Dehydropantoate (R01226, EC 2.1.2.11). Catalysed by 3-methyl-2-oxobutanoate hydroxymethyltransferase: panB (ACF2G4_18020), panB (ACF2G4_20835).
3) 2-Dehydropantoate <=> (R)-Pantoate. Reaction R02472.
4) New starting compound: L-Aspartate => beta-Alanine. L-Aspartate <=> beta-Alanine + CO2 (R00489, EC 4.1.1.11). Catalysed by aspartate 1-decarboxylase: panD (ACF2G4_18010).
5) (R)-Pantoate + beta-Alanine => Pantothenate. ATP + (R)-Pantoate + beta-Alanine <=> AMP + Diphosphate + Pantothenate (R02473, EC 6.3.2.1). Catalysed by pantoate--beta-alanine ligase: panC (ACF2G4_18015).

Coenzyme A biosynthesis, pantothenate => CoA (module M00120, complete in this genome)
1) Pantothenate => D-4'-Phosphopantothenate. ATP + Pantothenate <=> ADP + D-4'-Phosphopantothenate (R03018, EC 2.7.1.33). Catalysed by type I pantothenate kinase: coaA (ACF2G4_15555).
2) D-4'-Phosphopantothenate => (R)-4'-Phosphopantothenoyl-L-cysteine. Reaction R04230 or R04231.
3) (R)-4'-Phosphopantothenoyl-L-cysteine => Pantetheine 4'-phosphate. Reaction R03269.
4) Pantetheine 4'-phosphate <=> Dephospho-CoA. ATP + Pantetheine 4'-phosphate <=> Diphosphate + Dephospho-CoA (R03035, EC 2.7.7.3). Catalysed by pantetheine-phosphate adenylyltransferase: coaD (ACF2G4_14070).
5) Dephospho-CoA => CoA. ATP + Dephospho-CoA <=> ADP + CoA (R00130, EC 2.7.1.24). Catalysed by dephospho-CoA kinase: coaE (ACF2G4_17780).

Further reactions
Pantetheine 4'-phosphate <=> Dephospho-CoA. Dephospho-CoA + H2O <=> Pantetheine 4'-phosphate + AMP (R03036, EC 3.6.1.9). Catalysed by nucleoside triphosphate diphosphatase: mazG (ACF2G4_10405).
CoA + Apo-[acyl-carrier protein] => Acyl-carrier protein + Adenosine 3',5'-bisphosphate. CoA + Apo-[acyl-carrier protein] <=> Adenosine 3',5'-bisphosphate + Acyl-carrier protein (R01625, EC 2.7.8.7). Catalysed by holo-[acyl-carrier protein] synthase: acpS (ACF2G4_09790).
Pyruvate => (S)-2-Acetolactate. (S)-2-Acetolactate + CO2 <=> 2 Pyruvate (R00226, EC 2.2.1.6). Catalysed by acetolactate synthase I/II/III large subunit: ilvG (ACF2G4_13690), ilvI (ACF2G4_17655); acetolactate synthase I/III small subunit: ilvN (ACF2G4_17660); acetolactate synthase II small subunit: ilvM (ACF2G4_13685).
(S)-2-Acetolactate => (R)-2,3-Dihydroxy-3-methylbutanoate. (R)-2,3-Dihydroxy-3-methylbutanoate + NADP+ <=> (S)-2-Acetolactate + NADPH + H+ (R04439, EC 1.1.1.86). Catalysed by ketol-acid reductoisomerase: ilvC (ACF2G4_13660).
(R)-2,3-Dihydroxy-3-methylbutanoate => 3-Methyl-2-oxobutanoic acid. (R)-2,3-Dihydroxy-3-methylbutanoate <=> 3-Methyl-2-oxobutanoic acid + H2O (R04441, EC 4.2.1.9). Catalysed by dihydroxy-acid dehydratase: ilvD (ACF2G4_13675).
Pantetheine => Pantetheine 4'-phosphate. ATP + Pantetheine <=> ADP + Pantetheine 4'-phosphate (R02971, EC 2.7.1.33). Catalysed by type I pantothenate kinase: coaA.
N-((R)-Pantothenoyl)-L-cysteine => (R)-4'-Phosphopantothenoyl-L-cysteine. ATP + N-((R)-Pantothenoyl)-L-cysteine <=> ADP + (R)-4'-Phosphopantothenoyl-L-cysteine (R04391, EC 2.7.1.33). Catalysed by type I pantothenate kinase: coaA.

Modules complete in this genome
Valine/isoleucine biosynthesis, pyruvate => valine / 2-oxobutanoate => isoleucine (M00019)
Pantothenate biosynthesis, valine/L-aspartate => pantothenate (M00119)
Coenzyme A biosynthesis, pantothenate => CoA (M00120)
